UDP-alpha-D-glucuronate biosynthesis in Brenneria salicis ATCC 15712 = DSM 30166

Class: Nucleotide-sugar biosynthesis. Proteins placed by automatic annotation (unreviewed entries).

Sub-pathway: UDP-alpha-D-glucuronate from UDP-alpha-D-glucose
Step 1 of 1: UDP-glucose 6-dehydrogenase (EC 1.1.1.22). Genes: DES54_12730 (A0A366I165)
  UDP-alpha-D-glucose + 2 NAD(+) + H2O = UDP-alpha-D-glucuronate + 2 NADH + 3 H(+) [RHEA:23596]
